Pathway: alpha-Linolenic acid metabolism - Mycolicibacterium aichiense
KEGG pathway maic00592
Organism: Mycolicibacterium aichiense (Prokaryotes > Bacteria > Actinomycetota > Mycolicibacterium)
Projected from a reference pathway through KEGG orthologs, so not all of it need apply to this organism.
Class: Metabolism > Lipid metabolism

Reactions:
OPC8-CoA => trans-2-Enoyl-OPC8-CoA. OPC8-CoA + FAD <=> trans-2-Enoyl-OPC8-CoA + FADH2 (R07888, EC 1.3.3.6). Catalysed by acyl-CoA oxidase: MAIC_35100.
3-Oxo-OPC8-CoA => OPC6-CoA. OPC6-CoA + Acetyl-CoA <=> CoA + 3-Oxo-OPC8-CoA (R07891, EC 2.3.1.16). Catalysed by acetyl-CoA acyltransferase: MAIC_07560, MAIC_22710, ltp1_1 (MAIC_27450), MAIC_38560, MAIC_43400, ltp1_2 (MAIC_44540), MAIC_50650.
OPC6-CoA => trans-2-Enoyl-OPC6-CoA. OPC6-CoA + FAD <=> trans-2-Enoyl-OPC6-CoA + FADH2 (R07892, EC 1.3.3.6). Catalysed by acyl-CoA oxidase: MAIC_35100.
3-Oxo-OPC6-CoA => OPC4-CoA. OPC4-CoA + Acetyl-CoA <=> CoA + 3-Oxo-OPC6-CoA (R07895, EC 2.3.1.16). Catalysed by acetyl-CoA acyltransferase: MAIC_07560, MAIC_22710, ltp1_1, MAIC_38560, MAIC_43400, ltp1_2, MAIC_50650.
OPC4-CoA => trans-2-Enoyl-OPC4-CoA. OPC4-CoA + FAD <=> trans-2-Enoyl-OPC4-CoA + FADH2 (R07896, EC 1.3.3.6). Catalysed by acyl-CoA oxidase: MAIC_35100.
3-Oxo-OPC4-CoA => (+)-7-Isojasmonic acid CoA. (+)-7-Isojasmonic acid CoA + Acetyl-CoA <=> CoA + 3-Oxo-OPC4-CoA (R07899, EC 2.3.1.16). Catalysed by acetyl-CoA acyltransferase: MAIC_07560, MAIC_22710, ltp1_1, MAIC_38560, MAIC_43400, ltp1_2, MAIC_50650.
